# C5-Branched dibasic acid metabolism - Arenibacter antarcticus
KEGG pathway aanr00660
Organism: Arenibacter antarcticus (Prokaryotes > Bacteria > Bacteroidota > Arenibacter)
Derived from the reference map by orthology, which does not show that the pathway is active here.
Only part of this genome's gene assignments is listed here.
Class: Metabolism > Carbohydrate metabolism

[Isoleucine biosynthesis, pyruvate => 2-oxobutanoate (module M00535, complete in this genome)]
Step 1: Pyruvate => (R)-2-Methylmalate. Acetyl-CoA + Pyruvate + H2O <=> (R)-2-Methylmalate + CoA (R07399, EC 2.3.3.21). Catalysed by (R)-citramalate synthase: leuA_1 (KCTC52924_03780).
Step 2: (R)-2-Methylmalate <=> 2-Methylmaleate. (R)-2-Methylmalate <=> 2-Methylmaleate + H2O (R03896, EC 4.2.1.35). Catalysed by 3-isopropylmalate/(R)-2-methylmalate dehydratase large subunit: leuC (KCTC52924_03778); 3-isopropylmalate/(R)-2-methylmalate dehydratase small subunit: leuD1 (KCTC52924_03779).
Step 3: 2-Methylmaleate <=> D-erythro-3-Methylmalate. 2-Methylmaleate + H2O <=> D-erythro-3-Methylmalate (R03898, EC 4.2.1.35). Catalysed by 3-isopropylmalate/(R)-2-methylmalate dehydratase large subunit: leuC; 3-isopropylmalate/(R)-2-methylmalate dehydratase small subunit: leuD1.
Step 4: D-erythro-3-Methylmalate <=> 2-Oxobutanoate. 2-Oxobutanoate + CO2 + NADH + H+ <=> D-erythro-3-Methylmalate + NAD+ (R00994, EC 1.1.1.85). Catalysed by 3-isopropylmalate dehydrogenase: leuB_1 (KCTC52924_03781), leuB_2 (KCTC52924_03904).

[Further reactions]
  Pyruvate => (S)-2-Acetolactate. (S)-2-Acetolactate + CO2 <=> 2 Pyruvate (R00226, EC 2.2.1.6). Catalysed by acetolactate synthase I/II/III large subunit: ilvB_1 (KCTC52924_00566), ilvB_2 (KCTC52924_03788); acetolactate synthase I/III small subunit: ilvH_1 (KCTC52924_00565), ilvH_2 (KCTC52924_03786).
  Itaconate <=> Itaconyl-CoA. ATP + Itaconate + CoA <=> ADP + Orthophosphate + Itaconyl-CoA (R02404, EC 6.2.1.5). Catalysed by succinyl-CoA synthetase alpha subunit: sucD (KCTC52924_03161); succinyl-CoA synthetase beta subunit: sucC (KCTC52924_02449).

[Modules complete in this genome]
  Isoleucine biosynthesis, pyruvate => 2-oxobutanoate (M00535)
